Organism: Burkholderia cepacia GG4
Category: Metabolic
Propagated by homology from PW002092

## Description
NADH dehydrogenase and nitrate reductase can form the anaerobic respiratory chain that can be used for transferring electrons from NADH to nitrate with proton-motive force across cytoplasmic membrane. In E. coli K-12, NDH-I and NDH-II is the two energy conserving NADH dehydrogenases that do not contribute to proton gradient; but both of the enzymes are involved in anaerobic nitrate respiration. NDH-I might be acted as proton pump for translocating 4H+ per NADH oxidised (2e-). In E. coli K-12, there are also two energy conserving (H+/e- = 1) nitrate reductases (nitrate reductase A (NRA) and nitrate reductase Z (NRZ)). Nitrate reductase A can express under the condition of high levels of nitrate in environment; while the expression of nitrate reductase Z doesn't depend on nitrate levels or anaerobiosis. Nitrate and hydrogen atom will be catalyzed to form nitrite and water during nitrate reduction.

## Proteins
NADH-quinone oxidoreductase subunit A; NADH-quinone oxidoreductase subunit H; NADH-quinone oxidoreductase subunit J; NADH-quinone oxidoreductase subunit K; NADH dehydrogenase; NADH-quinone oxidoreductase subunit N; NADH-quinone oxidoreductase subunit F; Oxidoreductase; NADH-quinone oxidoreductase subunit B; NADH-quinone oxidoreductase subunit I; Molybdopterin oxidoreductase; Formate dehydrogenase subunit beta

## Genes in the diagram
GEM_2972, GEM_4777

## Compounds and other labels in the diagram
"a menaquinol"; "a menaquinone"; Hydrogen Ion; NAD; NADH; NAD  H+; Nitrate; Nitrite; Protein; Water

Pathway: Nitrate Reduction VIII (PW359331)